Organism: Solanum tuberosum
Source: MapMan bin assignment (Mercator4 v7, UniTato)

Genes assigned to this bin (2):
- Soltu.DM.05G023860
- Soltu.DM.09G028990

MapMan bin: Protein homeostasis > ubiquitin-proteasome system > ubiquitin-fold protein deconjugation > UBQ deconjugation > UBP deubiquitinase activities > deubiquitinase *(UBP1-2)
Identifier: 19.2.3.1.1.1
Parent bin: Protein homeostasis > ubiquitin-proteasome system > ubiquitin-fold protein deconjugation > UBQ deconjugation > UBP deubiquitinase activities
